Organism: Rhodotorula toruloides NP11. Proteins placed by automatic annotation (unreviewed entries).

Member: UDP-N-acetylglucosamine--dolichyl-phosphate N-acetylglucosaminephosphotransferase (EC 2.7.8.15). Genes: RHTO_05521 (M7XFP4)
  a di-trans,poly-cis-dolichyl phosphate + UDP-N-acetyl-alpha-D-glucosamine = an N-acetyl-alpha-D-glucosaminyl-diphospho-di-trans,poly-cis-dolichol + UMP [RHEA:13289]
Member: dolichyl-phosphate-mannose--protein mannosyltransferase (EC 2.4.1.109). Genes: RHTO_02306 (M7WT33), RHTO_02130 (M7XBY2)
  a di-trans,poly-cis-dolichyl beta-D-mannosyl phosphate + L-seryl-[protein] = 3-O-(alpha-D-mannosyl)-L-seryl-[protein] + a di-trans,poly-cis-dolichyl phosphate + H(+) [RHEA:17377]
  a di-trans,poly-cis-dolichyl beta-D-mannosyl phosphate + L-threonyl-[protein] = 3-O-(alpha-D-mannosyl)-L-threonyl-[protein] + a di-trans,poly-cis-dolichyl phosphate + H(+) [RHEA:53396]
Member: dolichyl-phosphate beta-D-mannosyltransferase (EC 2.4.1.83). Genes: RHTO_06635 (M7WJE8)
  a di-trans,poly-cis-dolichyl phosphate + GDP-alpha-D-mannose = a di-trans,poly-cis-dolichyl beta-D-mannosyl phosphate + GDP [RHEA:21184]
Member: dolichyl-diphosphooligosaccharide--protein glycotransferase (EC 2.4.99.18). Genes: RHTO_02269 (M7XAZ3)
  a di-trans,poly-cis-dolichyl diphosphooligosaccharide + L-asparaginyl-[protein] = N(4)-(oligosaccharide-(1->4)-N-acetyl-beta-D-glucosaminyl-(1->4)-N-acetyl-beta-D-glucosaminyl)-L-asparaginyl-[protein] + a di-trans,poly-cis-dolichyl diphosphate + H(+) [RHEA:22980]
Member: GDP-Man:Man2GlcNAc2-PP-dolichol alpha-1,6-mannosyltransferase (EC 2.4.1.257); GDP-Man:Man1GlcNAc2-PP-dolichol alpha-1,3-mannosyltransferase (EC 2.4.1.132). Genes: RHTO_02687 (M7X3P6)
  an alpha-D-Man-(1->3)-beta-D-Man-(1->4)-beta-D-GlcNAc-(1->4)-alpha-D-GlcNAc-diphospho-di-trans,poly-cis-dolichol + GDP-alpha-D-mannose = an alpha-D-Man-(1->3)-[alpha-D-Man-(1->6)]-beta-D-Man-(1->4)-beta-D-GlcNAc-(1->4)-alpha-D-GlcNAc-diphospho-di-trans,poly-cis-dolichol + GDP + H(+) [RHEA:29519]
  a beta-D-Man-(1->4)-beta-D-GlcNAc-(1->4)-alpha-D-GlcNAc-diphospho-di-trans,poly-cis-dolichol + GDP-alpha-D-mannose = an alpha-D-Man-(1->3)-beta-D-Man-(1->4)-beta-D-GlcNAc-(1->4)-alpha-D-GlcNAc-diphospho-di-trans,poly-cis-dolichol + GDP + H(+) [RHEA:29515]
Member: GDP-Man:Man3GlcNAc2-PP-dolichol alpha-1,2-mannosyltransferase (EC 2.4.1.131). Genes: RHTO_07808 (M7XRT7)
  an alpha-D-Man-(1->3)-[alpha-D-Man-(1->6)]-beta-D-Man-(1->4)-beta-D-GlcNAc-(1->4)-alpha-D-GlcNAc-diphospho-di-trans,poly-cis-dolichol + 2 GDP-alpha-D-mannose = an alpha-D-Man-(1->2)-alpha-D-Man-(1->2)-alpha-D-Man-(1->3)-[alpha-D-Man-(1->6)]-beta-D-Man-(1->4)-beta-D-GlcNAc-(1->4)-alpha-D-GlcNAc-diphospho-di-trans,poly-cis-dolichol + 2 GDP + 2 H(+) [RHEA:29523]
Member: dolichyl-P-Man:Man5GlcNAc2-PP-dolichol alpha-1,3-mannosyltransferase (EC 2.4.1.258). Genes: RHTO_01901 (M7WU71)
  an alpha-D-Man-(1->2)-alpha-D-Man-(1->2)-alpha-D-Man-(1->3)-[alpha-D-Man-(1->6)]-beta-D-Man-(1->4)-beta-D-GlcNAc-(1->4)-alpha-D-GlcNAc-diphospho-di-trans,poly-cis-dolichol + a di-trans,poly-cis-dolichyl beta-D-mannosyl phosphate = an alpha-D-Man-(1->2)-alpha-D-Man-(1->2)-alpha-D-Man-(1->3)-[alpha-D-Man-(1->3)-alpha-D-Man-(1->6)]-beta-D-Man-(1->4)-beta-D-GlcNAc-(1->4)-alpha-D-GlcNAc-diphospho-di-trans,poly-cis-dolichol + a di-trans,poly-cis-dolichyl phosphate + H(+) [RHEA:29527]
Member: dolichyl-P-Man:Man7GlcNAc2-PP-dolichol alpha-1,6-mannosyltransferase (EC 2.4.1.260). Genes: RHTO_05449 (M7WLF3)
  an alpha-D-Man-(1->2)-alpha-D-Man-(1->2)-alpha-D-Man-(1->3)-[alpha-D-Man-(1->2)-alpha-D-Man-(1->3)-alpha-D-Man-(1->6)]-beta-D-Man-(1->4)-beta-D-GlcNAc-(1->4)-alpha-D-GlcNAc-diphospho-di-trans,poly-cis-dolichol + a di-trans,poly-cis-dolichyl beta-D-mannosyl phosphate = an alpha-D-Man-(1->2)-alpha-D-Man-(1->2)-alpha-D-Man-(1->3)-[alpha-D-Man-(1->2)-alpha-D-Man-(1->3)-[alpha-D-Man-(1->6)]-alpha-D-Man-(1->6)]-beta-D-Man-(1->4)-beta-D-GlcNAc-(1->4)-alpha-D-GlcNAc-diphospho-di-trans,poly-cis-dolichol + a di-trans,poly-cis-dolichyl phosphate + H(+) [RHEA:29535]
Member: dolichyl-P-Glc:Glc1Man9GlcNAc2-PP-dolichol alpha-1,3-glucosyltransferase (EC 2.4.1.265). Genes: RHTO_02439 (M7XKZ3)
  an alpha-D-Glc-(1->3)-alpha-D-Man-(1->2)-alpha-D-Man-(1->2)-alpha-D-Man-(1->3)-[alpha-D-Man-(1->2)-alpha-D-Man-(1->3)-[alpha-D-Man-(1->2)-alpha-D-Man-(1->6)]-alpha-D-Man-(1->6)]-beta-D-Man-(1->4)-beta-D-GlcNAc-(1->4)-alpha-D-GlcNAc-diphospho-di-trans,poly-cis-dolichol + a di-trans,poly-cis-dolichyl beta-D-glucosyl phosphate = an alpha-D-Glc-(1->3)-alpha-D-Glc-(1->3)-alpha-D-Man-(1->2)-alpha-D-Man-(1->2)-alpha-D-Man-(1->3)-[alpha-D-Man-(1->2)-alpha-D-Man-(1->3)-[alpha-D-Man-(1->2)-alpha-D-Man-(1->6)]-alpha-D-Man-(1->6)]-beta-D-Man-(1->4)-beta-D-GlcNAc-(1->4)-alpha-D-GlcNAc-diphospho-di-trans,poly-cis-dolichol + a di-trans,poly-cis-dolichyl phosphate + H(+) [RHEA:31307]
Member: ditrans,polycis-polyprenyl diphosphate synthase [(2E,6E)-farnesyl diphosphate specific] (EC 2.5.1.87). Genes: RHTO_06594 (M7WCW3)
  n isopentenyl diphosphate + (2E,6E)-farnesyl diphosphate = a di-trans,poly-cis-polyprenyl diphosphate + n diphosphate [RHEA:53008]
Member: dolichyl-phosphate-mannose--protein mannosyltransferase (EC 2.4.1.109). Genes: RHTO_07144 (M7WZY6)
  a di-trans,poly-cis-dolichyl beta-D-mannosyl phosphate + L-threonyl-[protein] = 3-O-(alpha-D-mannosyl)-L-threonyl-[protein] + a di-trans,poly-cis-dolichyl phosphate + H(+) [RHEA:53396]
  a di-trans,poly-cis-dolichyl beta-D-mannosyl phosphate + L-seryl-[protein] = 3-O-(alpha-D-mannosyl)-L-seryl-[protein] + a di-trans,poly-cis-dolichyl phosphate + H(+) [RHEA:17377]
Other members. Genes: RHTO_00721 (M7WPG5), RHTO_03735 (M7WQ76), RHTO_06991 (M7WTM3), RHTO_07577 (M7WZK3), RHTO_02928 (M7X529), RHTO_03842 (M7X8P2), RHTO_07621 (M7XHD2), RHTO_01400 (M7XNK9), RHTO_00642 (M7XQ86), RHTO_07585 (M7XSQ9), RHTO_00321 (M7XZX7)

Pathway: protein glycosylation (protein modification) in Rhodotorula toruloides NP11.
